Photosynthesis - antenna proteins - Malus domestica (apple)
KEGG pathway mdm00196
Organism: Malus domestica (apple) (Eukaryotes > Plants > Eudicots > Rose family)
Genes are placed on KEGG's reference pathway by orthology. The organism may not use every step.
Class: Metabolism > Energy metabolism

The chlorophyll-binding subunits of photosystems I and II are internal antenna light-harvesting proteins of oxygenic photosynthesis. The antenna proteins that exist in phycobilisomes in cyanobacteria and light-harvesting chlorophyll protein complexes in green plants act as peripheral antenna systems, enabling more efficient absorption of light energy.

Genes
103403170: chlorophyll A-b binding protein, chloroplastic [K08908]
103405001: chlorophyll A-b binding protein 151, chloroplastic [K08913]
103405098: photosystem I chlorophyll a\/b-binding protein 3-1, chloroplastic [K08909]
103408183: chlorophyll A-b binding protein 3, chloroplastic [K08914]
103415279: chlorophyll A-b binding protein P4, chloroplastic [K08910]
103419705: chlorophyll A-b binding protein 3, chloroplastic-like [K08912]
103419710: chlorophyll A-b binding protein of LHCII type I, chloroplastic [K08912]
103420118: chlorophyll A-b binding protein CP26, chloroplastic-like [K08916]
103421929: chlorophyll A-b binding protein of LHCII type I, chloroplastic-like [K08912]
103426241: chlorophyll A-b binding protein of LHCII type I, chloroplastic [K08912]
103429202: photosystem I chlorophyll a\/b-binding protein 3-1, chloroplastic [K08909]
103429652: chlorophyll A-b binding protein of LHCII type I, chloroplastic [K08912]
103430085: chlorophyll A-b binding protein 13, chloroplastic [K08914]
103431753: chlorophyll A-b binding protein CP24 10A, chloroplastic [K08917]
103433590: chlorophyll A-b binding protein CP29.1, chloroplastic [K08915]
103434978: chlorophyll A-b binding protein 3, chloroplastic-like [K08912]
103436678: chlorophyll A-b binding protein 7, chloroplastic [K14172]
103437223: chlorophyll A-b binding protein CP29.3, chloroplastic-like [K08915]
103437829: chlorophyll A-b binding protein P4, chloroplastic [K08910]
103442984: chlorophyll A-b binding protein 151, chloroplastic [K08913]
103444815: chlorophyll A-b binding protein 6, chloroplastic [K08907]
103451376: photosystem I chlorophyll a\/b-binding protein 6, chloroplastic [K08908]
103452146: chlorophyll A-b binding protein, chloroplastic [K08908]
103453723: chlorophyll A-b binding protein CP24 10A, chloroplastic [K08917]
103455968: photosystem I chlorophyll a\/b-binding protein 5, chloroplastic [K08911]
114819787: chlorophyll A-b binding protein 7, chloroplastic-like [K08908]
114823211: chlorophyll A-b binding protein CP26, chloroplastic-like [K08916]
139194119: chlorophyll A-b binding protein 6, chloroplastic-like [K08907]

Related pathways
Photosynthesis
